Aory_draft (panAsp-GEM): Drain reactions (Biosynthetic precursors)
Organism: Aspergillus oryzae
17 reactions.

Boundary reactions, cytosol, leaves the system: alpha-D-glucose 6-phosphate; beta-D-glucose 6-phosphate; beta-D-fructofuranose 6-phosphate; D-ribose 5-phosphate; D-erythrose 4-phosphate; D-glyceraldehyde 3-phosphate; glycerone phosphate; 3-phospho-D-glycerate; phosphoenolpyruvate; pyruvate; acetyl-CoA; 2-oxoglutarate; oxaloacetate.

Boundary reactions, mitochondrion, leaves the system: acetyl-CoA; 2-oxoglutarate; succinyl-CoA; oxaloacetate.